IL32
Organism: Canis lupus familiaris

Receptors in cell-cell communication lists:
ITGB3: listed by ConnectomeDB2025; inferred from the human pair; PMID 30391782